Menaquinone biosynthesis in Parerythrobacter jejuensis

Class: Quinol/quinone metabolism. Proteins placed by automatic annotation (unreviewed entries).

Sub-pathway: menaquinol from 1,4-dihydroxy-2-naphthoate
Step 2 of 2: demethylmenaquinone methyltransferase (EC 2.1.1.163); 2-methoxy-6-polyprenyl-1,4-benzoquinol methylase (EC 2.1.1.201). Genes: ubiE (GRI94_01515, A0A845AMV9)
  a 2-demethylmenaquinol + S-adenosyl-L-methionine = a menaquinol + S-adenosyl-L-homocysteine + H(+) [RHEA:42640]
  a 2-methoxy-6-(all-trans-polyprenyl)benzene-1,4-diol + S-adenosyl-L-methionine = a 5-methoxy-2-methyl-3-(all-trans-polyprenyl)benzene-1,4-diol + S-adenosyl-L-homocysteine + H(+) [RHEA:28286]
